L-cysteine biosynthesis in Tenebrionibacter intestinalis

Class: Amino-acid biosynthesis. Proteins placed by automatic annotation (unreviewed entries).

Sub-pathway: L-cysteine from L-serine
Step 1 of 2: serine O-acetyltransferase (EC 2.3.1.30). Genes: cysE (JJB97_03195, A0A8K0V3D0)
  L-serine + acetyl-CoA = O-acetyl-L-serine + CoA [RHEA:24560]
Step 2 of 2: cysteine synthase (EC 2.5.1.47). Genes: cysM (JJB97_09320, A0A8K0V511), cysK (JJB97_09340, A0A8K0XXM7)
  O-acetyl-L-serine + hydrogen sulfide = L-cysteine + acetate [RHEA:14829]
